# Butanoate metabolism - Metabacillus hrfriensis
KEGG pathway mhrf00650
Organism: Metabacillus hrfriensis (Prokaryotes > Bacteria > Bacilli > Metabacillus)
Genes are placed on KEGG's reference pathway by orthology. The organism may not use every step.
Only part of this genome's gene assignments is listed here.
Class: Metabolism > Carbohydrate metabolism

Reactions
Acetyl-CoA <=> Acetoacetyl-CoA. 2 Acetyl-CoA <=> CoA + Acetoacetyl-CoA (R00238, EC 2.3.1.9). Catalysed by acetyl-CoA C-acetyltransferase: QLQ22_10085.
Succinate <=> Fumarate. Quinone + Succinate <=> Hydroquinone + Fumarate (R02164, EC 1.3.5.1). Catalysed by succinate dehydrogenase flavoprotein subunit: sdhA (QLQ22_18885); succinate dehydrogenase iron-sulfur subunit: sdhB (QLQ22_18880); succinate dehydrogenase cytochrome b subunit: QLQ22_18890.
Pyruvate => (S)-2-Acetolactate. (S)-2-Acetolactate + CO2 <=> 2 Pyruvate (R00226, EC 2.2.1.6). Catalysed by acetolactate synthase I/II/III large subunit: ilvB (QLQ22_18825); acetolactate synthase I/III small subunit: ilvN (QLQ22_18820).
Butanoyl-CoA <=> Butanoylphosphate. Butanoyl-CoA + Orthophosphate <=> CoA + Butanoylphosphate (R01174, EC 2.3.1.19). Catalysed by phosphate butyryltransferase: yqiS (QLQ22_17405).
Butanoic acid <=> Butanoylphosphate. ATP + Butanoic acid <=> ADP + Butanoylphosphate (R01688, EC 2.7.2.7). Catalysed by butyrate kinase: buk (QLQ22_17395).
